XMP biosynthesis via de novo pathway in Galleria mellonella

Class: Purine metabolism. Proteins placed by automatic annotation (unreviewed entries).

Sub-pathway: XMP from IMP
Step 1 of 1: IMP dehydrogenase (EC 1.1.1.205). Genes: LOC113523475 (A0A6J1X9S6)
  IMP + NAD(+) + H2O = XMP + NADH + H(+) [RHEA:11708]
